Molybdopterin biosynthesis in Thiocystis violascens DSM 198

Class: Cofactor biosynthesis. Proteins placed by automatic annotation (unreviewed entries).

Member: molybdopterin synthase (EC 2.8.1.12). Genes: Thivi_2904 (I3YCU2)
  2 [molybdopterin-synthase sulfur-carrier protein]-C-terminal-Gly-aminoethanethioate + cyclic pyranopterin phosphate + H2O = molybdopterin + 2 [molybdopterin-synthase sulfur-carrier protein]-C-terminal Gly-Gly + 2 H(+) [RHEA:26333]
Member: molybdopterin molybdotransferase (EC 2.10.1.1). Genes: Thivi_2587 (I3YC03)
  adenylyl-molybdopterin + molybdate = Mo-molybdopterin + AMP + H(+) [RHEA:35047]
Member: GTP 3',8-cyclase (EC 4.1.99.22). Genes: moaA (Thivi_1329, I3Y8M5)
  GTP + AH2 + S-adenosyl-L-methionine = (8S)-3',8-cyclo-7,8-dihydroguanosine 5'-triphosphate + 5'-deoxyadenosine + L-methionine + A + H(+) [RHEA:49576]
Member: cyclic pyranopterin monophosphate synthase (EC 4.6.1.17). Genes: moaC (Thivi_3378, I3YE30)
  (8S)-3',8-cyclo-7,8-dihydroguanosine 5'-triphosphate = cyclic pyranopterin phosphate + diphosphate [RHEA:49580]
Other members. Genes: Thivi_2586 (I3YC02), Thivi_2588 (I3YC04)
